Purine nucleoside salvage in Aerolutibacter ruishenii

Class: Purine metabolism. Proteins placed by automatic annotation (unreviewed entries).

Member: purine-nucleoside phosphorylase (EC 2.4.2.1). Genes: IP93_02924 (A0A562LGQ7)
  a purine D-ribonucleoside + phosphate = a purine nucleobase + alpha-D-ribose 1-phosphate [RHEA:19805]
